Cell cycle organisation > mitosis and meiosis > sister chromatid separation > cohesin regulator complex > component SMC1/TTN8
Triticum dicoccoides, MapMan bin assignment (PLAZA 5.0)

Identifier: 13.3.4.1.1
Parent bin: Cell cycle organisation > mitosis and meiosis > sister chromatid separation > cohesin regulator complex

Genes assigned to this bin (2):
- LOC119337501 (structural maintenance of chromosomes protein 1-like)
- LOC119329166 (structural maintenance of chromosomes protein 1-like)
